Protein biosynthesis > ribosome biogenesis > large ribosomal subunit (LSU) > LSU proteome > component RPL39
Cucumis sativus L., MapMan bin assignment (PLAZA 5.0)

Identifier: 17.1.2.1.42
Parent bin: Protein biosynthesis > ribosome biogenesis > large ribosomal subunit (LSU) > LSU proteome

Genes assigned to this bin (5):
CsaV3_1G038440 CsaV3_4G022130 CsaV3_1G029590 CsaV3_4G036790 CsaV3_2G032350
